Erythritol degradation in Commensalibacter papalotli (ex Servin-Garciduenas et al. 2014)

Class: Carbohydrate metabolism. Proteins placed by automatic annotation (unreviewed entries).

Member: L-erythrulose-1-phosphate isomerase (EC 5.3.1.33). Genes: tpiA (COMX_03520, W7E6N5)
  L-erythrulose 1-phosphate = D-erythrulose 4-phosphate [RHEA:49588]
